Glycolysis in Ascodesmis nigricans

Class: Carbohydrate degradation. Proteins placed by automatic annotation (unreviewed entries).

Sub-pathway: D-glyceraldehyde 3-phosphate and glycerone phosphate from D-glucose
Step 1 of 4: hexokinase (EC 2.7.1.1). Genes: EX30DRAFT_336054 (A0A4S2MQU8)
  a D-hexose + ATP = a D-hexose 6-phosphate + ADP + H(+) [RHEA:22740]
  D-fructose + ATP = D-fructose 6-phosphate + ADP + H(+) [RHEA:16125]
Step 2 of 4: glucose-6-phosphate isomerase (EC 5.3.1.9). Genes: pgi (EX30DRAFT_302500, A0A4S2N4G0)
  alpha-D-glucose 6-phosphate = beta-D-fructose 6-phosphate [RHEA:11816]
Step 3 of 4: 6-phosphofructokinase (EC 2.7.1.11). Genes: EX30DRAFT_303686 (A0A4V3SJA8)
  beta-D-fructose 6-phosphate + ATP = beta-D-fructose 1,6-bisphosphate + ADP + H(+) [RHEA:16109]
Step 4 of 4: fructose-bisphosphate aldolase (EC 4.1.2.13). Genes: EX30DRAFT_338773 (A0A4S2N4Y3)
  beta-D-fructose 1,6-bisphosphate = D-glyceraldehyde 3-phosphate + dihydroxyacetone phosphate [RHEA:14729]

Sub-pathway: D-glyceraldehyde 3-phosphate from glycerone phosphate
Step 1 of 1: triose-phosphate isomerase (EC 5.3.1.1). Genes: EX30DRAFT_340765 (A0A4S2MY17)
  D-glyceraldehyde 3-phosphate = dihydroxyacetone phosphate [RHEA:18585]

Sub-pathway: pyruvate from D-glyceraldehyde 3-phosphate
Step 1 of 5: glyceraldehyde-3-phosphate dehydrogenase (phosphorylating) (EC 1.2.1.12); glyceraldehyde-3-phosphate dehydrogenase (NAD(P)(+)) (phosphorylating) (EC 1.2.1.59). Genes: EX30DRAFT_343855 (A0A4S2ML63), EX30DRAFT_373746 (A0A4V3SI36)
  D-glyceraldehyde 3-phosphate + phosphate + NAD(+) = (2R)-3-phospho-glyceroyl phosphate + NADH + H(+) [RHEA:10300]
Step 3 of 5: phosphoglycerate mutase (2,3-diphosphoglycerate-dependent) (EC 5.4.2.11); phosphoglycerate mutase (2,3-diphosphoglycerate-independent) (EC 5.4.2.12). Genes: EX30DRAFT_358318 (A0A4S2N2Q6)
  (2R)-2-phosphoglycerate = (2R)-3-phosphoglycerate [RHEA:15901]
Step 4 of 5: phosphopyruvate hydratase (EC 4.2.1.11). Genes: EX30DRAFT_343281 (A0A4S2MMR4)
  (2R)-2-phosphoglycerate = phosphoenolpyruvate + H2O [RHEA:10164]
Step 5 of 5: pyruvate kinase (EC 2.7.1.40). Genes: EX30DRAFT_338646 (A0A4S2N497)
  pyruvate + ATP = phosphoenolpyruvate + ADP + H(+) [RHEA:18157]

Not placed at a step:
Other members. Genes: EX30DRAFT_353450 (A0A4S2N8L8), EX30DRAFT_365203 (A0A4V3SIC7)
